Pathway: Phenylalanine, tyrosine and tryptophan biosynthesis - Pectobacterium carotovorum subsp. carotovorum PCC21
KEGG pathway pcc00400
Organism: Pectobacterium carotovorum subsp. carotovorum PCC21 (Prokaryotes > Bacteria > Enterobacteria > Pectobacterium)
Derived from the reference map by orthology, which does not show that the pathway is active here.
Class: Metabolism > Amino acid metabolism

## Shikimate pathway, phosphoenolpyruvate + erythrose-4P => chorismate (module M00022, complete in this genome)
(1) Phosphoenolpyruvate + D-Erythrose 4-phosphate => 2-Dehydro-3-deoxy-D-arabino-heptonate 7-phosphate. Phosphoenolpyruvate + D-Erythrose 4-phosphate + H2O <=> 2-Dehydro-3-deoxy-D-arabino-heptonate 7-phosphate + Orthophosphate (R01826, EC 2.5.1.54). Catalysed by 3-deoxy-7-phosphoheptulonate synthase: PCC21_012900, PCC21_025670, PCC21_031840.
(2) 2-Dehydro-3-deoxy-D-arabino-heptonate 7-phosphate => 3-Dehydroquinate. 2-Dehydro-3-deoxy-D-arabino-heptonate 7-phosphate <=> 3-Dehydroquinate + Orthophosphate (R03083, EC 4.2.3.4). Catalysed by 3-dehydroquinate synthase: PCC21_038750.
(3) 3-Dehydroquinate <=> 3-Dehydroshikimate. 3-Dehydroquinate <=> 3-Dehydroshikimate + H2O (R03084, EC 4.2.1.10). Catalysed by 3-dehydroquinate dehydratase II: PCC21_002570.
(4) 3-Dehydroshikimate <=> Shikimate. Shikimate + NADP+ <=> 3-Dehydroshikimate + NADPH + H+ (R02413, EC 1.1.1.25). Catalysed by shikimate dehydrogenase: PCC21_037730.
(5) Shikimate => Shikimate 3-phosphate. ATP + Shikimate <=> ADP + Shikimate 3-phosphate (R02412, EC 2.7.1.71). Catalysed by shikimate kinase: PCC21_010310, PCC21_038760.
(6) Shikimate 3-phosphate <=> 5-O-(1-Carboxyvinyl)-3-phosphoshikimate. Phosphoenolpyruvate + Shikimate 3-phosphate <=> Orthophosphate + 5-O-(1-Carboxyvinyl)-3-phosphoshikimate (R03460, EC 2.5.1.19). Catalysed by 3-phosphoshikimate 1-carboxyvinyltransferase: PCC21_017400.
(7) 5-O-(1-Carboxyvinyl)-3-phosphoshikimate => Chorismate. 5-O-(1-Carboxyvinyl)-3-phosphoshikimate <=> Chorismate + Orthophosphate (R01714, EC 4.2.3.5). Catalysed by chorismate synthase: PCC21_028810.

## Tryptophan biosynthesis, chorismate => tryptophan (module M00023, complete in this genome)
(1) Chorismate => Anthranilate. Chorismate + Ammonia <=> Anthranilate + Pyruvate + H2O (R00985, EC 4.1.3.27). Catalysed by anthranilate synthase component I: PCC21_020650; anthranilate synthase component II: PCC21_020640. Alternatively: Chorismate + L-Glutamine <=> Anthranilate + Pyruvate + L-Glutamate (R00986, EC 4.1.3.27). Catalysed by anthranilate synthase component I: PCC21_020650; anthranilate synthase component II: PCC21_020640.
(2) Anthranilate <=> N-(5-Phospho-D-ribosyl)anthranilate. N-(5-Phospho-D-ribosyl)anthranilate + Diphosphate <=> Anthranilate + 5-Phospho-alpha-D-ribose 1-diphosphate (R01073, EC 2.4.2.18). Catalysed by anthranilate phosphoribosyltransferase: PCC21_020630.
(3) N-(5-Phospho-D-ribosyl)anthranilate <=> 1-(2-Carboxyphenylamino)-1-deoxy-D-ribulose 5-phosphate (R03509, EC 5.3.1.24). Catalysed by indole-3-glycerol phosphate synthase / phosphoribosylanthranilate isomerase: PCC21_020620.
(4) 1-(2-Carboxyphenylamino)-1-deoxy-D-ribulose 5-phosphate <=> Indoleglycerol phosphate. 1-(2-Carboxyphenylamino)-1-deoxy-D-ribulose 5-phosphate <=> Indoleglycerol phosphate + CO2 + H2O (R03508, EC 4.1.1.48). Catalysed by indole-3-glycerol phosphate synthase / phosphoribosylanthranilate isomerase: PCC21_020620.
(5) Indoleglycerol phosphate <=> L-Tryptophan. L-Serine + Indoleglycerol phosphate <=> L-Tryptophan + D-Glyceraldehyde 3-phosphate + H2O (R02722, EC 4.2.1.20). Catalysed by tryptophan synthase alpha chain: PCC21_020600; tryptophan synthase beta chain: PCC21_020610.

## Phenylalanine biosynthesis, chorismate => phenylpyruvate => phenylalanine (module M00024, complete in this genome)
(1) Chorismate <=> Prephenate (R01715, EC 5.4.99.5). Catalysed by chorismate mutase: PCC21_013550; chorismate mutase / prephenate dehydratase: PCC21_031820; chorismate mutase / prephenate dehydrogenase: PCC21_031830.
(2) Prephenate => Phenylpyruvate. Prephenate <=> Phenylpyruvate + H2O + CO2 (R01373, EC 4.2.1.51). Catalysed by chorismate mutase / prephenate dehydratase: PCC21_031820.
(3) Phenylpyruvate <=> L-Phenylalanine. L-Phenylalanine + 2-Oxoglutarate <=> Phenylpyruvate + L-Glutamate (R00694, EC 2.6.1.1, 2.6.1.57, 2.6.1.9). Catalysed by aspartate aminotransferase: PCC21_017900; histidinol-phosphate aminotransferase: PCC21_017500, PCC21_021100; aromatic-amino-acid transaminase: PCC21_034940.

## Tyrosine biosynthesis, chorismate => HPP => tyrosine (module M00025, complete in this genome)
(1) Chorismate <=> Prephenate. Reaction R01715 (PCC21_013550, PCC21_031820, PCC21_031830), as in step 1 of module M00024.
(2) Prephenate <=> 3-(4-Hydroxyphenyl)pyruvate. Prephenate + NAD+ <=> 3-(4-Hydroxyphenyl)pyruvate + CO2 + NADH + H+ (R01728, EC 1.3.1.12). Catalysed by chorismate mutase / prephenate dehydrogenase: PCC21_031830.
(3) 3-(4-Hydroxyphenyl)pyruvate <=> L-Tyrosine. L-Tyrosine + 2-Oxoglutarate <=> 3-(4-Hydroxyphenyl)pyruvate + L-Glutamate (R00734, EC 2.6.1.1, 2.6.1.57, 2.6.1.9). Catalysed by aspartate aminotransferase: PCC21_017900; histidinol-phosphate aminotransferase: PCC21_017500, PCC21_021100; aromatic-amino-acid transaminase: PCC21_034940.

## Further reactions
Prephenate => L-Arogenate. Oxaloacetate + L-Arogenate <=> L-Aspartate + Prephenate (R01731, EC 2.6.1.57). Catalysed by aromatic-amino-acid transaminase: PCC21_034940.
L-Arogenate => L-Phenylalanine. L-Arogenate <=> L-Phenylalanine + H2O + CO2 (R00691, EC 4.2.1.51). Catalysed by chorismate mutase / prephenate dehydratase: PCC21_031820.
Shikimate <=> 3-Dehydroshikimate. Shikimate + PQQ <=> 3-Dehydroshikimate + PQQH2 (R02415, EC 1.1.5.8). Catalysed by quinate dehydrogenase (quinone): PCC21_028140.
Indoleglycerol phosphate <=> Indole. Indoleglycerol phosphate <=> Indole + D-Glyceraldehyde 3-phosphate (R02340, EC 4.2.1.20). Catalysed by tryptophan synthase alpha chain: PCC21_020600; tryptophan synthase beta chain: PCC21_020610.
Indole => L-Tryptophan. L-Serine + Indole <=> L-Tryptophan + H2O (R00674, EC 4.2.1.20). Catalysed by tryptophan synthase alpha chain: PCC21_020600; tryptophan synthase beta chain: PCC21_020610.
Quinate <=> 3-Dehydroquinate. Quinate + PQQ <=> PQQH2 + 3-Dehydroquinate (R01873, EC 1.1.5.8). Catalysed by quinate dehydrogenase (quinone): PCC21_028140.

## Compounds on the reference map, across all species
Phosphoenolpyruvate; L-Tryptophan; L-Phenylalanine; L-Tyrosine; Anthranilate; 5-Phospho-alpha-D-ribose 1-diphosphate; Phenylpyruvate; 3,4-Dihydroxybenzoate; Chorismate; Prephenate; D-Erythrose 4-phosphate; Quinate; D-Fructose 1,6-bisphosphate; L-Aspartate 4-semialdehyde; Indole; Shikimate; 3-Hydroxybenzoate; L-Arogenate; 3-Dehydroquinate; D-Fructose 1-phosphate; 3-(4-Hydroxyphenyl)pyruvate; 5-O-(1-Carboxyvinyl)-3-phosphoshikimate; 1-(2-Carboxyphenylamino)-1-deoxy-D-ribulose 5-phosphate; 3-Dehydroshikimate; Shikimate 3-phosphate; Indoleglycerol phosphate; N-(5-Phospho-D-ribosyl)anthranilate; 2-Dehydro-3-deoxy-D-arabino-heptonate 7-phosphate; 6-Deoxy-5-ketofructose 1-phosphate; 2-Amino-3,7-dideoxy-D-threo-hept-6-ulosonic acid; L-Homophenylalanine; 2-Oxo-4-phenylbutyric acid; 2-Benzylmalic acid; 3-Benzylmalic acid; (4R,5R)-4,5-Dihydroxycyclohexa-1(6),2-diene-1-carboxylate

## Modules complete in this genome
Shikimate pathway, phosphoenolpyruvate + erythrose-4P => chorismate (M00022)
Tryptophan biosynthesis, chorismate => tryptophan (M00023)
Phenylalanine biosynthesis, chorismate => phenylpyruvate => phenylalanine (M00024)
Tyrosine biosynthesis, chorismate => HPP => tyrosine (M00025)

## Related pathways
Glycolysis / Gluconeogenesis; Pentose phosphate pathway; Ubiquinone and other terpenoid-quinone biosynthesis; Tyrosine metabolism; Phenylalanine metabolism; Benzoate degradation; Tryptophan metabolism; Carbon fixation by Calvin cycle; Folate biosynthesis; Biosynthesis of siderophore group nonribosomal peptides
